Aromatic amino acid biosynthesis in Roseinatronobacter S2

Genome GCF_029581395.1 (Alphaproteobacteria); 17 of 23 orthologous groups present.

- AroG2, 3-deoxy-D-arabino-heptulosonate 7-phosphate (DAHP) synthase (COG3200; EC 2.5.1.54): P8S53_RS08045 (WP_277806622.1, 455 aa)
  D-erythrose 4-phosphate + phosphoenolpyruvate + H2O = 7-phospho-2-dehydro-3-deoxy-D-arabino-heptonate + phosphate
- AroB, 3-dehydroquinate synthetase (COG0337; EC 4.2.3.4): P8S53_RS14750 (WP_277804732.1, 372 aa)
  7-phospho-2-dehydro-3-deoxy-D-arabino-heptonate = 3-dehydroquinate + phosphate
- AroQ, 3-dehydroquinate dehydratase (COG0757; EC 4.2.1.10): P8S53_RS15685 (WP_306417955.1, 147 aa), P8S53_RS19155 (WP_277806914.1, 148 aa)
  3-dehydroquinate = 3-dehydroshikimate + H2O
- AroE, Shikimate 5-dehydrogenase (COG0169; EC 1.1.1.25): P8S53_RS01695 (WP_277805444.1, 276 aa), P8S53_RS07140 (WP_277806451.1, 283 aa)
  shikimate + NADP(+) = 3-dehydroshikimate + NADPH + H(+)
- AroK, Shikimate kinase (COG0703; EC 2.7.1.71): P8S53_RS14755 (WP_277804733.1, 183 aa)
  shikimate + ATP = 3-phosphoshikimate + ADP + H(+)
- AroA, 5-enolpyruvylshikimate-3-phosphate synthase (COG0128; EC 2.5.1.19): P8S53_RS13320 (WP_277804457.1, 449 aa)
  3-phosphoshikimate + phosphoenolpyruvate = 5-O-(1-carboxyvinyl)-3-phosphoshikimate + phosphate
- AroC, Chorismate synthase (COG0082; EC 4.2.3.5): P8S53_RS15535 (WP_277804885.1, 372 aa)
  5-O-(1-carboxyvinyl)-3-phosphoshikimate = chorismate + phosphate
- PheA, Chorismate mutase (COG1605; EC 5.4.99.5): P8S53_RS02430 (WP_277805581.1, 98 aa), P8S53_RS13020 (WP_277804399.1, 98 aa)
  chorismate = prephenate
- PheA2, Prephenate dehydratase (COG0077; EC 4.2.1.51): P8S53_RS03435 (WP_277805770.1, 277 aa)
  prephenate + H(+) = 3-phenylpyruvate + CO2 + H2O
- TyrA, Prephenate dehydrogenase (COG0287; EC 1.3.1.12): P8S53_RS04850 (WP_277806037.1, 304 aa)
  prephenate + NAD(+) = 3-(4-hydroxyphenyl)pyruvate + CO2 + NADH
- TrpE, Anthranilate/para-aminobenzoate synthases component I (COG0147): P8S53_RS08675 (WP_277803569.1, 379 aa), P8S53_RS09530 (WP_277803732.1, 508 aa)
- PabA, Anthranilate/para-aminobenzoate synthase component II (glutamine amidotransferase) (COG0512): P8S53_RS13350 (WP_277804461.1, 193 aa)
- TrpD, Anthranilate phosphoribosyltransferase glycosyltransferase domain (COG0547; EC 2.4.2.18): P8S53_RS05640 (WP_277806169.1, 333 aa), P8S53_RS13355 (WP_306417811.1, 340 aa)
  N-(5-phospho-beta-D-ribosyl)anthranilate + diphosphate = 5-phospho-alpha-D-ribose 1-diphosphate + anthranilate
- TrpF, Phosphoribosylanthranilate isomerase (COG0135; EC 5.3.1.24): P8S53_RS07910 (WP_277806595.1, 224 aa)
  N-(5-phospho-beta-D-ribosyl)anthranilate = 1-(2-carboxyphenylamino)-1-deoxy-D-ribulose 5-phosphate
- TrpC, Indole-3-glycerol phosphate synthase (COG0134; EC 4.1.1.48): P8S53_RS13360 (WP_277804462.1, 268 aa)
  1-(2-carboxyphenylamino)-1-deoxy-D-ribulose 5-phosphate + H(+) = (1S,2R)-1-C-(indol-3-yl)glycerol 3-phosphate + CO2 + H2O
- TrpA, Tryptophan synthase alpha chain (COG0159; EC 4.2.1.20): P8S53_RS13565 (WP_277804502.1, 263 aa)
  (1S,2R)-1-C-(indol-3-yl)glycerol 3-phosphate + L-serine = D-glyceraldehyde 3-phosphate + L-tryptophan + H2O
- TrpB, Tryptophan synthase beta chain (COG0133; EC 4.2.1.20): P8S53_RS09340 (WP_277803694.1, 408 aa)
  (1S,2R)-1-C-(indol-3-yl)glycerol 3-phosphate + L-serine = D-glyceraldehyde 3-phosphate + L-tryptophan + H2O
Not found in this genome: AroGA (COG2876), AroG1 (COG0722), AroD (COG0710), AroK2 (COG1685), AroH (COG4401), TrpB2 (COG1350)
